A KEGG organism pathway
Organism: Streptococcus parasanguinis ATCC 15912 (Prokaryotes > Bacteria > Bacilli > Streptococcus)
The steps and any description are KEGG's general ones. This genome's genes are matched to them by orthology.

Reaction sequence 1
1. D-Glucose 1-phosphate => dTDP-glucose. dTTP + D-Glucose 1-phosphate <=> Diphosphate + dTDP-glucose (R02328, EC 2.7.7.24). Catalysed by glucose-1-phosphate thymidylyltransferase: rfbA (HMPREF0833_10777).
2. dTDP-glucose => dTDP-4-oxo-6-deoxy-D-glucose. dTDP-glucose <=> dTDP-4-oxo-6-deoxy-D-glucose + H2O (R06513, EC 4.2.1.46). Catalysed by dTDP-glucose 4,6-dehydratase: rfbB (HMPREF0833_10775).
3. dTDP-4-oxo-6-deoxy-D-glucose <=> dTDP-4-dehydro-beta-L-rhamnose (R06514, EC 5.1.3.13). Catalysed by dTDP-4-dehydrorhamnose 3,5-epimerase: HMPREF0833_10776.
4. dTDP-4-dehydro-beta-L-rhamnose => dTDP-L-rhamnose. dTDP-L-rhamnose + NADP+ <=> dTDP-4-dehydro-beta-L-rhamnose + NADPH + H+ (R02777, EC 1.1.1.133). Catalysed by dTDP-4-dehydrorhamnose reductase: rfbD (HMPREF0833_10294).

Name of this pathway: Polyketide sugar unit biosynthesis - Streptococcus parasanguinis ATCC 15912
KEGG pathway scp00523
Class: Metabolism > Metabolism of terpenoids and polyketides

Modules complete in this genome
dTDP-L-Rha biosynthesis, Glc-1P => dTDP-L-Rha (M00793)
